Organism: Microbacterium aurum. Proteins placed by automatic annotation (unreviewed entries).

Sub-pathway: GDP-L-fucose from GDP-alpha-D-mannose
Step 2 of 2: GDP-L-fucose synthase (EC 1.1.1.271). Genes: fcl (BOH66_12860, A0A1P8UA88)
  GDP-beta-L-fucose + NADP(+) = GDP-4-dehydro-alpha-D-rhamnose + NADPH + H(+) [RHEA:18885]

Pathway: GDP-L-fucose biosynthesis via de novo pathway (nucleotide-sugar biosynthesis) in Microbacterium aurum.
